choline biosynthesis I

Organism: Spirodela polyrhiza
Source: SpirodelaCyc enzyme list, placed on PMN pathways by enzyme name (computationally predicted pathway/genome database)

Reactions in order:
1. H+ + L-serine => ethanolamine + CO2 (EC 4.1.1; RXN-5641)
   no enzyme is linked to this step in the database
2. ethanolamine + ATP => H+ + O-phosphoethanolamine + ADP (EC 2.7.1.82; ETHANOLAMINE-KINASE-RXN)
   enzyme: ethanolamine kinase, encoded by SPIPO21G0002900, SPIPO21G0003000, SPIPO21G0016000
3. S-adenosyl-L-methionine + O-phosphoethanolamine => H+ + S-adenosyl-L-homocysteine + N-methylethanolamine phosphate (EC 2.1.1.103; 2.1.1.103-RXN)
   enzyme: phosphoethanolamine N-methyltransferase, encoded by SPIPO16G0051400, SPIPO13G0038700, SPIPO8G0069500, SPIPO0G0082100
4. S-adenosyl-L-methionine + N-methylethanolamine phosphate => H+ + N-dimethylethanolamine phosphate + S-adenosyl-L-homocysteine (EC 2.1.1.103; RXN-5642)
   no enzyme is linked to this step in the database
5. S-adenosyl-L-methionine + N-dimethylethanolamine phosphate => H+ + phosphocholine + S-adenosyl-L-homocysteine (EC 2.1.1.103; RXN-5643)
   no enzyme is linked to this step in the database
6. phosphocholine + H2O => choline + phosphate (EC 3.1.3.75; RXN-5647; location: periplasm (sensu Gram-negative Bacteria))
   enzyme: phosphocholine phosphatase, encoded by SPIPO0G0111300, SPIPO21G0030300, SPIPO21G0030200

Genes (10): SPIPO21G0002900, SPIPO21G0003000, SPIPO21G0016000, SPIPO16G0051400, SPIPO13G0038700, SPIPO8G0069500, SPIPO0G0082100, SPIPO0G0111300, SPIPO21G0030300, SPIPO21G0030200

Identifier: PWY-3385
Pathway class: Choline Biosynthesis
Part of: superpathway of choline biosynthesis
Linked pathways: phosphocholine -> choline biosynthesis III; choline -> glycine betaine biosynthesis III (plants)
Evidence in the reference record: computational
References: PMID 7748903

Summary (from the reference record of this pathway):
General information: Choline is a fundamental metabolite in plants because of its contribution to the synthesis of the membrane phospholipid phosphatidylcholine, which accounts for 40 to 60% of lipids in non-plastid plant membranes [PMID 12215503]. Choline is also a precursor for the formation of glycine betaine (glycine betaine biosynthesis III (plants)) in certain plants such as spinach, where this osmoprotectant is accumulated and confers also tolerance to salinity, drought, and other environmental stresses. In addition choline has been recognized as an essential nutrient for humans [PMID 11481443]. The choline biosynthetic pathway enables plants to decouple choline synthesis from lipid metabolism (Kennedy pathway - diacylglycerol and triacylglycerol biosynthesis) and provides them with the metabolic flexibility to adapt to environmental conditions where large and variable amounts of choline are beneficial for survival [PMID 11461929]. Pathway information: The first step in choline biosynthesis is the direct decarboxylation of serine to ethanolamine [PMID 11461929], which is catalyzed by a serine decarboxylase unique to plants [PMID 14634155]. Ethanolamine is widely recognized as the entrance compound to choline biosynthesis. The synthesis of choline from ethanolamine may take place at three parallel pathways, where three consecutive N-methylation steps are carried out either on free bases, phospho-bases, or phosphatidyl-bases [PMID 11481443]. Although choline biosynthesis accommodates different pathways in plants, most of them share the enzymatic step forming phosphoethanolamine. The N-methylation, catalyzed by the phosphoethanolamine N-methyltransferase (PEAMT), is considered to be the committing step exerting a major control over flux throughout the pathway. It has been demonstrated that the PEAMT of spinach catalyzes all three N-methylations necessary to yield phosphocholine. The confirmed intermediates of this pathway have been determined as monomethyl- and dimethylphosphoethanolamine [PMID 10799484]. However, Weretilnyk and coworkers [PMID 12228655] argued that the N-methylation of those three steps may be exercised by two different enzymes as they found a different behavior of the enzyme(s) in response to different light settings. The pathway displayed (methylation pathway) represents the main biosynthetic route as found in the chenopods family. The N-methylation may also occur species-specific on the free-base level or the phosphatidyl-base level as shown for soybean, castor bean and barley. Consequently, it has been assumed that the reactions embedded in the nucleotide and methylation pathways may be two characteristics of one overall phosphoaminoalcohol pathway for the formation of phosphatidylcholine in plants. The further metabolic fate of phosphocholine is also species-specific. Phosphocholine can either be directly dephosphorylated to release choline as observed in spinach [PMID 12232019] or incorporated into phosphatidylcholine with the subsequent release of choline, as in tobacco [PMID 10806254]. It has also been suggested that the hydrolization of sinapine yielding sinapic acid and cholin (sinapate ester biosynthesis) may contribute to the content of free choline in plants. The biosynthesis of choline appears to be regulated by a feedback response of phosphocholine inhibiting its own synthesis by decreasing N-methyltransferase (PEAMT) activities involved in the pathway [PMID 10799484]. Pre-growth of carrot and soybean suspension cells as well as Lemna paucicostata in choline enriched culture medium caused a significant decrease of methylated derivatives of phosphoethanolamine. In contrast, the activity of PEAMT was considerably increased when plants were exposed to salt stress [PMID 10799484] [PMID 12232019], which is consistent with the high demand for choline as osmoprotectant precursor in such plants.
